One subsystem of EMBL GEMs Vibrio scophthalmi VS 12, a genome-scale metabolic model of Vibrio scophthalmi VS 12: 3 reactions and 2 genes.
The model file names no subsystems; reactions are grouped by the subsystem or pathway that their identifiers have in BiGG, VMH, KEGG or MetaCyc, so a group may be only a fragment of its pathway.

1. 4 carboxy 2 hydroxymuconate 6 semialdehyde dehydrogenase, EC 1.2.1.60
   H2O + NAD+ + 2-Hydroxy-5-carboxymethylmuconate-Semialdehyde => 2 H+ + NADH + 5-Carboxymethyl-2-hydroxymuconate  (cytosol)

2. 2-hydroxyhepta-2,4-diene-1,7-dioate isomerase
   2-Hydroxyhepta-2-4-dienedioate <=> 2-Oxohept-3-ene-1,7-dioate  (cytosol)
   Genes: WP_065431955.1

3. 2-oxo-hept-3-ene-1,7-dioate hydratase, EC 4.2.1.-
   H2O + 2-Oxohept-3-ene-1,7-dioate => 2,4-Dihydroxyhept-2-enedioate  (cytosol)
   Genes: WP_065430632.1

Subsystem: Tyrosine metabolism